4-aminobutanoate degradation in Mixia osmundae IAM 14324

Class: Amino-acid degradation. Proteins placed by automatic annotation (unreviewed entries).

Member: succinate-semialdehyde dehydrogenase (NAD(+)) (EC 1.2.1.24); succinate-semialdehyde dehydrogenase [NAD(P)(+)] (EC 1.2.1.16); succinate-semialdehyde dehydrogenase (NADP(+)) (EC 1.2.1.79). Genes: Mo06542 (E5Q_06542, G7EAH9)
  succinate semialdehyde + NAD(+) + H2O = succinate + NADH + 2 H(+) [RHEA:13217]
  succinate semialdehyde + NADP(+) + H2O = succinate + NADPH + 2 H(+) [RHEA:13213]
